Glutathione metabolism in Micromonospora avicenniae

Class: Sulfur metabolism. Proteins placed by automatic annotation (unreviewed entries).

Member: glutathione gamma-glutamate hydrolase (EC 3.4.19.13); gamma-glutamyltransferase (EC 2.3.2.2). Genes: SAMN05444858_108144 (A0A1N6ZWS5)
  glutathione + H2O = L-cysteinylglycine + L-glutamate [RHEA:28807]
  an S-substituted glutathione + H2O = an S-substituted L-cysteinylglycine + L-glutamate [RHEA:59468]
  an N-terminal (5-L-glutamyl)-[peptide] + an alpha-amino acid = 5-L-glutamyl amino acid + an N-terminal L-alpha-aminoacyl-[peptide] [RHEA:23904]
